L-methionine biosynthesis via salvage pathway in Streptomyces dangxiongensis

Class: Amino-acid biosynthesis. Proteins placed by automatic annotation (unreviewed entries).

Sub-pathway: L-methionine from S-methyl-5-thio-alpha-D-ribose 1-phosphate
Step 1 of 6: S-methyl-5-thioribose-1-phosphate isomerase (EC 5.3.1.23). Genes: mtnA (D9753_21460, A0A3G2JF76)
  5-(methylsulfanyl)-alpha-D-ribose 1-phosphate = 5-(methylsulfanyl)-D-ribulose 1-phosphate [RHEA:19989]
